# Tryptophan metabolism - Bacteroides intestinalis
KEGG pathway bis00380
Organism: Bacteroides intestinalis (Prokaryotes > Bacteria > Bacteroidota > Bacteroides)
Projected from a reference pathway through KEGG orthologs, so not all of it need apply to this organism.
Class: Metabolism > Amino acid metabolism

## Reactions
L-Tryptophan => Indole. L-Tryptophan + H2O <=> Indole + Pyruvate + Ammonia (R00673, EC 4.1.99.1). Catalysed by tryptophanase: DXK01_019875.
3-Hydroxyanthranilate => Cinnavalininate. 2 3-Hydroxyanthranilate + 4 Oxygen <=> Cinnavalininate + 2 Superoxide + 2 Hydrogen peroxide + 2 H+ (R02670, EC 1.11.1.6). Catalysed by catalase: DXK01_005915.
2-Oxoadipate => Glutaryl-CoA. 2-Oxoadipate + CoA + NAD+ <=> Glutaryl-CoA + CO2 + NADH + H+ (R01933, EC 1.2.1.-). Catalysed by dihydrolipoyl dehydrogenase: lpdA (DXK01_008440), lpdA (DXK01_005105); 2-oxoglutarate dehydrogenase E2 component (dihydrolipoamide succinyltransferase): DXK01_008450.
